Organism: Machaerirhynchus nigripectus. Proteins placed by automatic annotation (unreviewed entries).

Sub-pathway: thiamine diphosphate from thiamine
Step 1 of 1. Genes: Tpk1 (MACNIG_R07477, A0A7K6IYT8)
  thiamine + UTP = thiamine diphosphate + UMP + H(+) [RHEA:79423]

Pathway: thiamine diphosphate biosynthesis (cofactor biosynthesis) in Machaerirhynchus nigripectus.
